EMBL GEMs Phormidesmis priestleyi ULC007: Fructose and mannose metabolism
Organism: Phormidesmis priestleyi ULC007
3 reactions and 5 genes.
The model file names no subsystems; reactions are grouped by the subsystem or pathway that their identifiers have in BiGG, VMH, KEGG or MetaCyc, so a group may be only a fragment of its pathway.

1. D Fructose 1 phosphate D glyceraldehyde 3 phosphate lyase (FBA2), EC 4.1.2.13
   D-Fructose 1-phosphate <-> Dihydroxyacetone phosphate + D-Glyceraldehyde  (cytosol)
   Genes: WP_073069669.1 or WP_073073585.1

2. Mannose 1 phosphate guanylyltransferase (MAN1PT), EC 2.7.7.13
   GTP + H+ + D-Mannose 1-phosphate -> GDP-D-mannose + Diphosphate  (cytosol)
   Genes: WP_073072019.1

3. D sorbitol dehydrogenase  D fructose producing (SBTD_D2), EC 1.1.1.15
   NAD+ + D-Sorbitol -> D-Fructose + H+ + NADH  (cytosol)
   Genes: WP_073073293.1 or WP_073073510.1

Genes: WP_073069669.1, WP_073073585.1, WP_073072019.1, WP_073073293.1, WP_073073510.1